UDP-N-acetyl-alpha-D-glucosamine biosynthesis in Pseudogulbenkiania ferrooxidans 2002

Class: Nucleotide-sugar biosynthesis. Proteins placed by automatic annotation (unreviewed entries).

Sub-pathway: UDP-N-acetyl-alpha-D-glucosamine from N-acetyl-alpha-D-glucosamine 1-phosphate
Step 1 of 1: UDP-N-acetylglucosamine diphosphorylase (EC 2.7.7.23); glucosamine-1-phosphate N-acetyltransferase (EC 2.3.1.157). Genes: glmU (FuraDRAFT_0145, B9YYG0)
  N-acetyl-alpha-D-glucosamine 1-phosphate + UTP + H(+) = UDP-N-acetyl-alpha-D-glucosamine + diphosphate [RHEA:13509]
  alpha-D-glucosamine 1-phosphate + acetyl-CoA = N-acetyl-alpha-D-glucosamine 1-phosphate + CoA + H(+) [RHEA:13725]
